# Ether lipid metabolism - Pasteurella dagmatis
KEGG pathway pdag00565
Organism: Pasteurella dagmatis (Prokaryotes > Bacteria > other Gammaproteobacteria > Pasteurella)
The steps and any description are KEGG's general ones. This genome's genes are matched to them by orthology.
Class: Metabolism > Lipid metabolism

Reactions
* O-1-Alk-1-enyl-2-acyl-sn-glycero-3-phosphoethanolamine => 1-(1-Alkenyl)-sn-glycero-3-phosphoethanolamine. O-1-Alk-1-enyl-2-acyl-sn-glycero-3-phosphoethanolamine + H2O <=> 1-(1-Alkenyl)-sn-glycero-3-phosphoethanolamine + Carboxylate (R07379, EC 3.1.1.4). Catalysed by phospholipase A1/A2: pldA (4362423_01446).
* 1-Radyl-2-acyl-sn-glycero-3-phosphocholine => 1-Organyl-2-lyso-sn-glycero-3-phosphocholine. 1-Radyl-2-acyl-sn-glycero-3-phosphocholine + H2O <=> 1-Organyl-2-lyso-sn-glycero-3-phosphocholine + Carboxylate (R07387, EC 3.1.1.4). Catalysed by phospholipase A1/A2: pldA.
